DNA replication in Eremomyces bilateralis CBS 781.70

Class: Genetic information processing. Proteins placed by automatic annotation (unreviewed entries).

Member: ribonucleoside-diphosphate reductase (EC 1.17.4.1). Genes: P152DRAFT_460755 (A0A6G1FWY0)
  a 2'-deoxyribonucleoside 5'-diphosphate + [thioredoxin]-disulfide + H2O = a ribonucleoside 5'-diphosphate + [thioredoxin]-dithiol [RHEA:23252]
